# Phenylalanine metabolism - Chryseobacterium rhizoplanae
KEGG pathway crhi00360
Organism: Chryseobacterium rhizoplanae (Prokaryotes > Bacteria > Bacteroidota > Chryseobacterium)
Genes are placed on KEGG's reference pathway by orthology. The organism may not use every step.
Class: Metabolism > Amino acid metabolism

## Phenylacetate degradation, phenylaxetate => acetyl-CoA/succinyl-CoA (module M00878, partly present)
(1) Phenylacetic acid => Phenylacetyl-CoA. ATP + Phenylacetic acid + CoA <=> AMP + Diphosphate + Phenylacetyl-CoA (R02539, EC 6.2.1.30). Catalysed by phenylacetate-CoA ligase: KB553_13785, KB553_18885.
(2) Phenylacetyl-CoA => 2-(1,2-Epoxy-1,2-dihydrophenyl)acetyl-CoA. Phenylacetyl-CoA + Oxygen + NADPH + H+ <=> 2-(1,2-Epoxy-1,2-dihydrophenyl)acetyl-CoA + H2O + NADP+ (R09838, EC 1.14.13.149). Catalysed by ring-1,2-phenylacetyl-CoA epoxidase subunit PaaA: paaA (KB553_18895); ring-1,2-phenylacetyl-CoA epoxidase subunit PaaB: paaB (KB553_18900); ring-1,2-phenylacetyl-CoA epoxidase subunit PaaC: paaC (KB553_18905); ring-1,2-phenylacetyl-CoA epoxidase subunit PaaD: paaJ (KB553_18910); ring-1,2-phenylacetyl-CoA epoxidase subunit PaaE: KB553_18890, KB553_02900.
(3) 2-(1,2-Epoxy-1,2-dihydrophenyl)acetyl-CoA <=> 2-Oxepin-2(3H)-ylideneacetyl-CoA (R09837, EC 5.3.3.18). Catalysed by 2-(1,2-epoxy-1,2-dihydrophenyl)acetyl-CoA isomerase: KB553_18915.
(4) 2-Oxepin-2(3H)-ylideneacetyl-CoA => 3-Oxo-5,6-dehydrosuberyl-CoA semialdehyde. 2-Oxepin-2(3H)-ylideneacetyl-CoA + H2O <=> 3-Oxo-5,6-dehydrosuberyl-CoA semialdehyde (R09836, EC 3.3.2.12). Catalysed by oxepin-CoA hydrolase / 3-oxo-5,6-dehydrosuberyl-CoA semialdehyde dehydrogenase: paaZ (KB553_18955).
(5) 3-Oxo-5,6-dehydrosuberyl-CoA semialdehyde => 3-Oxo-5,6-dehydrosuberyl-CoA. 3-Oxo-5,6-dehydrosuberyl-CoA semialdehyde + NADP+ + H2O <=> 3-Oxo-5,6-dehydrosuberyl-CoA + NADPH + H+ (R09820, EC 1.2.1.91). Catalysed by oxepin-CoA hydrolase / 3-oxo-5,6-dehydrosuberyl-CoA semialdehyde dehydrogenase: paaZ.
(6) 3-Oxo-5,6-dehydrosuberyl-CoA => 5-Carboxy-2-pentenoyl-CoA. 3-Oxo-5,6-dehydrosuberyl-CoA + CoA <=> 5-Carboxy-2-pentenoyl-CoA + Acetyl-CoA (R09839, EC 2.3.1.223). Catalysed by 2-(1,2-epoxy-1,2-dihydrophenyl)acetyl-CoA isomerase: KB553_18915.
(7) 5-Carboxy-2-pentenoyl-CoA => (3S)-3-Hydroxyadipyl-CoA. Reaction R06942. No gene is listed for this step.
(8) (3S)-3-Hydroxyadipyl-CoA => 3-Oxoadipyl-CoA. (3S)-3-Hydroxyadipyl-CoA + NAD+ <=> 3-Oxoadipyl-CoA + NADH + H+ (R06941, EC 1.1.1.157). Catalysed by 3-hydroxybutyryl-CoA dehydrogenase: KB553_06035, KB553_18920.
(9) 3-Oxoadipyl-CoA => Succinyl-CoA. Reaction R00829. No gene is listed for this step.

## Further reactions
2-Hydroxy-6-ketononatrienedioate => 2-Hydroxy-2,4-pentadienoate. 2-Hydroxy-6-ketononatrienedioate + H2O <=> 2-Hydroxy-2,4-pentadienoate + Fumarate (R06789, EC 3.7.1.14). Catalysed by 2-hydroxy-6-oxonona-2,4-dienedioate hydrolase: KB553_14890.
2-Hydroxy-6-oxonona-2,4-diene-1,9-dioate => Succinate + 2-Hydroxy-2,4-pentadienoate. 2-Hydroxy-2,4-pentadienoate + Succinate <=> 2-Hydroxy-6-oxonona-2,4-diene-1,9-dioate + H2O (R02603, EC 3.7.1.14). Catalysed by 2-hydroxy-6-oxonona-2,4-dienedioate hydrolase: KB553_14890.
Phenylacetyl-CoA => Phenylacetic acid. Phenylacetyl-CoA + H2O <=> Phenylacetic acid + CoA (R09840, EC 3.1.2.-). Catalysed by acyl-CoA thioesterase: KB553_18930.
Phenylpyruvate <=> L-Phenylalanine. L-Phenylalanine + 2-Oxoglutarate <=> Phenylpyruvate + L-Glutamate (R00694, EC 2.6.1.1, 2.6.1.9). Catalysed by aspartate aminotransferase: KB553_02075, KB553_11175, KB553_04365; histidinol-phosphate aminotransferase: hisC (KB553_03200).
D-Phenylalanine => Phenylpyruvate. D-Phenylalanine + H2O + Quinone <=> Phenylpyruvate + Ammonia + Hydroquinone (R01374, EC 1.4.5.1). Catalysed by D-amino-acid dehydrogenase: KB553_03880.
Phenylpyruvate => 2-Hydroxyphenylacetate. Phenylpyruvate + Oxygen <=> 2-Hydroxyphenylacetate + CO2 (R01372, EC 1.13.11.27). Catalysed by 4-hydroxyphenylpyruvate dioxygenase: hppD (KB553_20835).
L-Phenylalanine => 2-Phenylacetamide. L-Phenylalanine + Oxygen <=> 2-Phenylacetamide + CO2 (R00698, EC 1.11.1.21). Catalysed by catalase-peroxidase: katG (KB553_11090).
